Organism: Chondrus crispus. Proteins placed by automatic annotation (unreviewed entries).

Sub-pathway: L-alanine and anthranilate from L-kynurenine
Step 1 of 1: kynureninase (EC 3.7.1.3). Genes: KYNU (CHC_T00002784001, R7Q9F0)
  L-kynurenine + H2O = anthranilate + L-alanine + H(+) [RHEA:16813]
  3-hydroxy-L-kynurenine + H2O = 3-hydroxyanthranilate + L-alanine + H(+) [RHEA:25143]

Pathway: L-kynurenine degradation (amino-acid degradation) in Chondrus crispus.
